Staphylococcus pseudintermedius HSP216

Carbohydrate-active enzymes of this genome, by CAZy family (locus or protein name [GenBank protein]).
Taxonomy ID: 283734
Lineage: cellular organisms; Bacteria; Bacillati; Bacillota; Bacilli; Caryophanales; Staphylococcaceae; Staphylococcus; Staphylococcus intermedius group
Glycoside Hydrolases (GH) in 16 proteins; GlycosylTransferases (GT) in 25 proteins; Carbohydrate Esterases (CE) in 1 proteins; Carbohydrate-Binding Modules (CBM) in 4 proteins

GH1
  K9E84_00240 [UAS89269.1]
  K9E84_03020 (LacG) [UAS89782.1]
GH2
  K9E84_01170 [UAS89436.1]
GH4
  K9E84_11885 [UAS89133.1]
GH13
  K9E84_00475 [UAS90327.1]
  K9E84_11650 (TreC) [UAS89096.1]
GH20
  K9E84_00700 [UAS89349.1]
GH23
  K9E84_10060 [UAS88823.1]
GH32
  K9E84_03820 [UAS89917.1]
GH35
  K9E84_00595 [UAS89328.1]
GH73
  K9E84_02530 [UAS89688.1]
  K9E84_05170 [UAS90133.1]
  K9E84_01385 [UAS89476.1]
  K9E84_08750 [UAS88597.1]
GHnc
  K9E84_01635 [UAS89522.1]
GT2
  K9E84_01430 [UAS90330.1]
  K9E84_10115 (fragment) [UAS88834.1]
  K9E84_01435 [UAS89485.1]
  K9E84_10180 [UAS88847.1]
  K9E84_08715 [UAS88592.1]
  K9E84_10110 (fragment) [UAS88833.1]
  K9E84_00720 (PgaC) [UAS89352.1]
GT4
  K9E84_06700 (BshA) [UAS88225.1]
  K9E84_08700 [UAS88589.1]
  K9E84_08685 [UAS88586.1]
  K9E84_09915 (GtfA) [UAS88798.1]
  K9E84_01145 [UAS89431.1]
  K9E84_01450 [UAS89488.1]
  K9E84_01440 [UAS89486.1]
  K9E84_00930 (GtfA) [UAS89391.1]
GT8
  K9E84_09910 (GtfB) [UAS88797.1]
  K9E84_00935 (GtfB) [UAS89392.1]
GT26
  K9E84_10535 [UAS88913.1]
GT28
  K9E84_08960 [UAS88630.1]
GT51
  K9E84_06740 [UAS88233.1]
  K9E84_05370 [UAS90169.1]
  K9E84_04225 (SgtB) [UAS89989.1]
GT119
  K9E84_03605 [UAS89884.1]
  K9E84_08385 [UAS88528.1]
GTnc
  K9E84_10225 [UAS88854.1]
CE9
  K9E84_00620 (NagA) [UAS89333.1]
CBM40+GH33
  K9E84_08025 [UAS88466.1]
CBM50
  K9E84_06600 (EbpS) [UAS88207.1]
CBM50+CBM50
  K9E84_10390 [UAS88886.1]
CBM50+CBM50+CBM50
  K9E84_11760 [UAS89115.1]